Cysteine and methionine metabolism - Amycolatopsis rhabdoformis
KEGG pathway arhd00270
Organism: Amycolatopsis rhabdoformis (Prokaryotes > Bacteria > Actinomycetota > Amycolatopsis)
The steps and any description are KEGG's general ones. This genome's genes are matched to them by orthology.
Only part of this genome's gene assignments is listed here.
Class: Metabolism > Amino acid metabolism

Methionine degradation (module M00035, partly present):
(1) L-Methionine => S-Adenosyl-L-methionine. Orthophosphate + Diphosphate + S-Adenosyl-L-methionine <=> ATP + L-Methionine + H2O (R00177, EC 2.5.1.6). Catalysed by S-adenosylmethionine synthetase: metK (VSH64_03110).
(2) S-Adenosyl-L-methionine => S-Adenosyl-L-homocysteine. Reaction R04858.
(3) S-Adenosyl-L-homocysteine => L-Homocysteine. Reaction R00192.
(4) L-Serine + L-Homocysteine => L-Cystathionine. L-Serine + L-Homocysteine <=> L-Cystathionine + H2O (R01290, EC 4.2.1.22). Catalysed by cystathionine beta-synthase: VSH64_29870.

Further reactions:
  5'-Methylthioadenosine => S-Methyl-5-thio-D-ribose 1-phosphate. 5'-Methylthioadenosine + Orthophosphate <=> Adenine + S-Methyl-5-thio-D-ribose 1-phosphate (R01402, EC 2.4.2.28). Catalysed by purine-nucleoside/S-methyl-5'-thioadenosine phosphorylase / adenosine deaminase: pgeF (VSH64_20075).
  S-Methyl-5-thio-D-ribose 1-phosphate <=> S-Methyl-5-thio-D-ribulose 1-phosphate (R04420, EC 5.3.1.23). Catalysed by methylthioribose-1-phosphate isomerase: mtnA (VSH64_24470).
  O-Succinyl-L-homoserine => L-Cystathionine. O-Succinyl-L-homoserine + L-Cysteine <=> L-Cystathionine + Succinate (R03260, EC 2.5.1.48). Catalysed by cystathionine gamma-synthase: VSH64_37430.
  L-Homoserine => O-Phospho-L-homoserine. ATP + L-Homoserine <=> ADP + O-Phospho-L-homoserine (R01771, EC 2.7.1.39). Catalysed by homoserine kinase: thrB (VSH64_28315).
  L-Homocysteine => L-Methionine. 5-Methyltetrahydrofolate + L-Homocysteine <=> Tetrahydrofolate + L-Methionine (R00946, EC 2.1.1.13). Catalysed by 5-methyltetrahydrofolate--homocysteine methyltransferase: metH (VSH64_04575).
  L-Homocysteine => L-Methionine. 5-Methyltetrahydropteroyltri-L-glutamate + L-Homocysteine <=> Tetrahydropteroyltri-L-glutamate + L-Methionine (R04405, EC 2.1.1.14). Catalysed by 5-methyltetrahydropteroyltriglutamate--homocysteine methyltransferase: metE (VSH64_03680).
  O-Acetyl-L-serine + Hydrogen sulfide => L-Cysteine. O-Acetyl-L-serine + Hydrogen sulfide <=> L-Cysteine + Acetate (R00897, EC 2.5.1.47). Catalysed by cysteine synthase: VSH64_40160.
  O-Acetyl-L-homoserine => L-Homocysteine. O-Acetyl-L-homoserine + Thiosulfate + Thioredoxin + H+ <=> L-Homocysteine + Sulfite + Thioredoxin disulfide + Acetate (R02026). Catalysed by cystathionine gamma-synthase: VSH64_37430.
  O-Acetyl-L-homoserine => L-Cystathionine. O-Acetyl-L-homoserine + L-Cysteine <=> L-Cystathionine + Acetate (R03217, EC 2.5.1.48). Catalysed by cystathionine gamma-synthase: VSH64_37430.
  O-Succinyl-L-homoserine => 2-Oxobutanoate. O-Succinyl-L-homoserine + H2O <=> 2-Oxobutanoate + Succinate + Ammonia (R00999, EC 2.5.1.48). Catalysed by cystathionine gamma-synthase: VSH64_37430.
  2-Oxobutanoate <=> (S)-2-Aminobutanoate. (S)-2-Aminobutanoate + 2-Oxoglutarate <=> 2-Oxobutanoate + L-Glutamate (R10991, EC 2.6.1.42). Catalysed by branched-chain amino acid aminotransferase: VSH64_00120.
  O-Succinyl-L-homoserine => L-Homocysteine. O-Succinyl-L-homoserine + Hydrogen sulfide <=> L-Homocysteine + Succinate (R01288, EC 2.5.1.48). Catalysed by cystathionine gamma-synthase: VSH64_37430.
  L-Cysteine <=> D-Cysteine (R00903, EC 5.1.1.10). Catalysed by amino-acid racemase: VSH64_27945.
  O-Phospho-L-serine <=> 3-Phosphonooxypyruvate. O-Phospho-L-serine + 2-Oxoglutarate <=> 3-Phosphonooxypyruvate + L-Glutamate (R04173, EC 2.6.1.52). Catalysed by phosphoserine aminotransferase: serC (VSH64_32260).
  O-Phospho-L-serine => L-Cysteine. O-Phospho-L-serine + Hydrogen sulfide <=> L-Cysteine + Orthophosphate (R07274, EC 2.5.1.47). Catalysed by cysteine synthase: VSH64_40160.
  1-Aminocyclopropane-1-carboxylate => 2-Oxobutanoate. 1-Aminocyclopropane-1-carboxylate + H2O <=> 2-Oxobutanoate + Ammonia (R00997, EC 3.5.99.7). Catalysed by 1-aminocyclopropane-1-carboxylate deaminase: VSH64_17790.
